Organism: Coniella lustricola. Proteins placed by automatic annotation (unreviewed entries).

Member: thymidylate synthase (EC 2.1.1.45). Genes: BD289DRAFT_359069 (A0A2T3AMA9)
  dUMP + (6R)-5,10-methylene-5,6,7,8-tetrahydrofolate = 7,8-dihydrofolate + dTMP [RHEA:12104]

Pathway: dTTP biosynthesis (pyrimidine metabolism) in Coniella lustricola.
